Pathway: Necroptosis - Anser cygnoides (swan goose)
KEGG pathway acyg04217
Organism: Anser cygnoides (swan goose) (Eukaryotes > Animals > Birds > Anseriformes)
Projected from a reference pathway through KEGG orthologs, so not all of it need apply to this organism.
Class: Cellular Processes > Cell growth and death

Necroptosis is a programmed form of necrosis. It can be initiated by different stimuli, such as tumor necrosis factor (TNF), TNF-related apoptosis-inducing ligand (TRAIL), Fas ligand (FasL), interferon (IFN), LPS, viral DNA or RNA, DNA-damage agent and requires the kinase activity of receptor-interacting protein 1 (RIPK1) and RIPK3. Its execution involves ROS generation, calcium overload, the opening of the mitochondrial permeability transition pore, mitochondrial fission, inflammatory response and chromatinolysis. Necroptosis participates in many pathogenesis of diseases, including neurological diseases, retinal disorders, acute kidney injury, inflammatory diseases and microbial infections.

Interactions and regulation (reference wiring, genes placed by orthology):
  Key: -> activation, -| inhibition, => induced expression, =| repressed expression, --- binding, -+- dissociation, ..> indirect effect, -/- lost interaction, ... state change.
  CYBB -> CAMK2A group (CAMK2A, CAMK2G, CAMK2D, CAMK2B)
  CAMK2A group -> the complex of SLC25A4 group (SLC25A4, SLC25A6, SLC25A5, SLC25A31) + VDAC1/VDAC2/VDAC3 + PPID (indirect effect)
  TNFSF10 -> 106042579 [TNFRSF10A_B]/106049708 [TNFRSF10A_B]
  106042579 [TNFRSF10A_B]/106049708 [TNFRSF10A_B] -> RIPK1
  TNFRSF1A -> TRADD
  TRADD --- TRAF2/TRAF5; RIPK1
  TRAF2/TRAF5 --- the complex of BIRC2/XIAP + SHARPIN
  the complex of BIRC2/XIAP + SHARPIN -| RIPK1 (ubiquitination)
  SHARPIN --- BIRC2/XIAP; SPATA2/SPATA2L
  SPATA2/SPATA2L -> CYLD/106042201 [CYLD]
  CYLD/106042201 [CYLD] -> RIPK1
  FADD --- CASP8/106040002 [CASP8]
  CASP8/106040002 [CASP8] -| CYLD/106042201 [CYLD]; RIPK1
  CFLAR -| CASP8/106040002 [CASP8]
  the complex of VDAC1/VDAC2/VDAC3 + PPID --- SLC25A4 group
  FASLG -> FAS
  IFNG group (IFNG, 106044139 [IFNA], 136789020 [IFNA], 106045178 [IFNB], 125180135 [IFNB], 125180136 [IFNB], 136788419 [IFNB], 136788956 [IFNB], 136788957 [IFNB], 136788998 [IFNB], 136788999 [IFNB], 136789086 [IFNB], 136789088 [IFNB]) -> IFNAR1 group (IFNAR1, IFNAR2, IFNGR1, IFNGR2)
  IFNAR1 group -> JAK1 group (JAK1, JAK2, JAK3, TYK2)
  JAK1 group -> STAT1 group (STAT1, STAT2, STAT3, STAT4, STAT6, 106047991 [STAT5B])
  STAT1 group => EIF2AK2; RIPK1
  RIPK1 -| SLC25A4 group (indirect effect)
  EIF2AK2 -> RIPK1
  SQSTM1 -> RIPK1
  HSP90AB1/HSP90AA1 -> RIPK1
  Calcium cation -> PLA2G4A group (PLA2G4A, PLA2G4F, PLA2G4C, 106040722 [PLA2G4], 106042968 [PLA2G4], 106042978 [PLA2G4], 106042985 [PLA2G4], 106043041 [PLA2G4]); CAPN11 group (CAPN11, CAPN1, CAPN2, 136789296 [CAPN1])
  MAPK9/MAPK10/MAPK8 -| FTH1 (indirect effect)
  PARP1 -> Calcium cation
  CAPN11 group -> BID
  TLR3 -> TICAM1
  PGAM5 -> DNM1L (dephosphorylation)
  MACROH2A2/106045148 [H2A] --- the complex of AIFM1 + PPIA
  106041090 [CASP1] -> 106049715 [IL1B]

Genes:
  GLUD1 (106032007): glutamate dehydrogenase 1, mitochondrial [K00261; EC 1.4.1.3]
  106049501: glutamate dehydrogenase 1, mitochondrial-like isoform X3 [K00261; EC 1.4.1.3]
  FTH1 (106033819): ferritin heavy chain [K00522; EC 1.16.3.1]
  PYGB (106044725): glycogen phosphorylase, brain form [K00688; EC 2.4.1.1]
  PYGL (106049305): glycogen phosphorylase, liver form [K00688; EC 2.4.1.1]
  136788781: LOW QUALITY PROTEIN: glycogen phosphorylase, muscle form-like [K00688; EC 2.4.1.1]
  136789273: LOW QUALITY PROTEIN: glycogen phosphorylase, muscle form-like [K00688; EC 2.4.1.1]
  CAPN11 (106048204): calpain-11 [K01367; EC 3.4.22.52]
  CAPN1 (106049805): LOW QUALITY PROTEIN: calpain-1 catalytic subunit [K01367; EC 3.4.22.52]
  136789296: calpain-1 catalytic subunit isoform X1 [K01367; EC 3.4.22.52]
  106041090: caspase-1-like [K01370; EC 3.4.22.36]
  106037044: glutamine synthetase isoform X2 [K01915; EC 6.3.1.2]
  GLUL (106047794): glutamine synthetase [K01915; EC 6.3.1.2]
  BCL2 (106039908): apoptosis regulator Bcl-2 [K02161]
  FADD (106044712): FAS-associated death domain protein [K02373]
  RIPK1 (106043847): receptor-interacting serine/threonine-protein kinase 1 [K02861; EC 2.7.11.1]
  TNFRSF1A (106045750): tumor necrosis factor receptor superfamily member 1A isoform X2 [K03158]
  TRADD (106043109): tumor necrosis factor receptor type 1-associated DEATH domain protein [K03171]
  TRAF2 (106037085): TNF receptor-associated factor 2 isoform X1 [K03173; EC 2.3.2.27]
  PPIA (136786984): peptidyl-prolyl cis-trans isomerase A [K03767; EC 5.2.1.8]
  CAPN2 (106031621): calpain-2 catalytic subunit isoform X1 [K03853; EC 3.4.22.53]
  HSP90AB1 (106029748): heat shock protein HSP 90-beta [K04079]
  HSP90AA1 (106046988): heat shock protein HSP 90-alpha [K04079]
  FASLG (106041569): tumor necrosis factor ligand superfamily member 6 [K04389]
  FAS (106030038): tumor necrosis factor receptor superfamily member 6 [K04390]
  106040002: caspase-8-like [K04398; EC 3.4.22.61]
  CASP8 (106040004): caspase-8 isoform X1 [K04398; EC 3.4.22.61]
  MAPK9 (106032805): mitogen-activated protein kinase 9 isoform X1 [K04440; EC 2.7.11.24]
  MAPK10 (106041872): mitogen-activated protein kinase 10 isoform X3 [K04440; EC 2.7.11.24]
  MAPK8 (106047189): mitogen-activated protein kinase 8 isoform X1 [K04440; EC 2.7.11.24]
  JAK2 (106046386): tyrosine-protein kinase JAK2 [K04447; EC 2.7.10.2]
  CAMK2A (106032824): calcium/calmodulin-dependent protein kinase type II subunit alpha isoform X1 [K04515; EC 2.7.11.17]
  CAMK2G (106033089): calcium/calmodulin-dependent protein kinase type II subunit gamma isoform X6 [K04515; EC 2.7.11.17]
  CAMK2D (106038617): calcium/calmodulin-dependent protein kinase type II subunit delta isoform X5 [K04515; EC 2.7.11.17]
  CAMK2B (125181006): calcium/calmodulin-dependent protein kinase type II subunit beta isoform X1 [K04515; EC 2.7.11.17]
  106049715: interleukin 1 beta [K04519]
  IFNG (106047018): interferon gamma isoform X2 [K04687]
  STAT3 (106048026): signal transducer and activator of transcription 3 [K04692]
  TNFSF10 (106031999): tumor necrosis factor ligand superfamily member 10 isoform X1 [K04721]
  106042579: tumor necrosis factor receptor superfamily member 10A-like [K04722]
  106049708: tumor necrosis factor receptor superfamily member 10A isoform X1 [K04722]
  CFLAR (106040001): CASP8 and FADD-like apoptosis regulator isoform X1 [K04724]
  XIAP (106038586): E3 ubiquitin-protein ligase XIAP [K04725; EC 2.3.2.27]
  BID (106030927): BH3 interacting domain death agonist [K04726]
  AIFM1 (106037671): apoptosis-inducing factor 1 [K04727; EC 1.-.-.-]
  TRPM7 (106043381): transient receptor potential cation channel subfamily M member 7 [K04982; EC 2.7.11.1]
  IFNAR1 (106043409): interferon receptor 1 [K05130]
  IFNAR2 (106043436): interferon receptor 2 [K05131]
  IFNGR1 (106032518): interferon gamma receptor 1 [K05132]
  IFNGR2 (106043434): interferon gamma receptor 2 [K05133]
  TLR3 (106035151): toll-like receptor 3 [K05401]
  106044139: interferon alpha-2-like [K05414]
  136789020: interferon omega-1-like [K05414]
  106045178: interferon [K05415]
  125180135: interferon [K05415]
  125180136: interferon [K05415]
  136788419: interferon-like [K05415]
  136788956: interferon [K05415]
  136788957: interferon [K05415]
  136788998: interferon [K05415]
  136788999: interferon [K05415]
  136789086: interferon [K05415]
  136789088: interferon [K05415]
  TICAM1 (106044984): toll-like receptor adapter molecule 1 [K05842]
  VDAC1 (106032765): voltage-dependent anion channel protein 1 [K05862]
  SLC25A4 (106035124): solute carrier family 25 (mitochondrial adenine nucleotide translocator), member 4/5/6/31 [K05863]
  SLC25A6 (106035685): solute carrier family 25 (mitochondrial adenine nucleotide translocator), member 4/5/6/31 [K05863]
  SLC25A5 (106037651): solute carrier family 25 (mitochondrial adenine nucleotide translocator), member 4/5/6/31 [K05863]
  SLC25A31 (106042436): solute carrier family 25 (mitochondrial adenine nucleotide translocator), member 4/5/6/31 [K05863]
  PPID (106032297): peptidyl-prolyl cis-trans isomerase D [K05864; EC 5.2.1.8]
  CYLD (106039578): ubiquitin carboxyl-terminal hydrolase CYLD isoform X3 [K08601; EC 3.4.19.12]
  106042201: ubiquitin carboxyl-terminal hydrolase CYLD-like isoform X2 [K08601; EC 3.4.19.12]
  TRAF5 (106031523): TNF receptor-associated factor 5 isoform X1 [K09849]
  TLR4 (106037141): toll-like receptor 4 [K10160]
  SHARPIN (106049457): sharpin [K10630; EC 2.3.2.31]
  HMGB1 (106041136): high mobility group protein B1 [K10802]
  JAK1 (106043591): tyrosine-protein kinase JAK1 [K11217; EC 2.7.10.2]
  JAK3 (106048210): tyrosine-protein kinase JAK3 [K11218; EC 2.7.10.2]
  TYK2 (106049782): non-receptor tyrosine-protein kinase TYK2 [K11219; EC 2.7.10.2]
  STAT1 (106039967): signal transducer and activator of transcription 1 [K11220]
  STAT2 (125181336): signal transducer and activator of transcription 2 [K11221]
  STAT4 (106039968): signal transducer and activator of transcription 4 [K11222]
  106047991: signal transducer and activator of transcription 5B [K11224]
  STAT6 (106049011): signal transducer and activator of transcription 6 [K11225]
  MACROH2A2 (106030849): core histone macro-H2A.2 [K11251]
  106045148: histone H2A-IV [K11251]
  TNFAIP3 (106032519): tumor necrosis factor alpha-induced protein 3 [K11859; EC 3.4.19.12]
  136786304: charged multivesicular body protein 2a [K12191]
  136788657: charged multivesicular body protein 2a [K12191]
  CHMP2B (106037202): charged multivesicular body protein 2B [K12192]
  CHMP4B (106047757): charged multivesicular body protein 4A/B [K12194]
  CHMP6 (106046789): charged multivesicular body protein 6 [K12195]
  VPS4B (106039935): vacuolar protein sorting-associated protein 4B [K12196]
  VPS4A (106046612): vacuolar protein sorting-associated protein 4A [K12196]
  CHMP1B (106042990): charged multivesicular body protein 1 [K12197]
  CHMP1A (106046525): charged multivesicular body protein 1 [K12197]
  CHMP5 (106045038): charged multivesicular body protein 5 [K12198]
  SMPD1 (125180863): sphingomyelin phosphodiesterase [K12350; EC 3.1.4.12]
  SQSTM1 (106032814): sequestosome 1 [K14381]
  VDAC2 (106032935): voltage-dependent anion channel protein 2 [K15040]
  VDAC3 (106044401): voltage-dependent anion channel protein 3 [K15041]
  CHMP7 (106049702): charged multivesicular body protein 7 [K15053]
  PGAM5 (106031231): serine/threonine-protein phosphatase PGAM5, mitochondrial isoform X1 [K15637; EC 3.1.3.16]
  BIRC2 (106034170): baculoviral IAP repeat-containing protein 2 [K16060]
  EIF2AK2 (106029410): interferon-induced, double-stranded RNA-activated protein kinase isoform X2 [K16195; EC 2.7.11.1]
  PLA2G4A (106034055): cytosolic phospholipase A2 isoform X1 [K16342; EC 3.1.1.4]
  106040722: cytosolic phospholipase A2 epsilon-like isoform X1 [K16342; EC 3.1.1.4]
  PLA2G4F (106042951): cytosolic phospholipase A2 zeta isoform X1 [K16342; EC 3.1.1.4]
  106042968: cytosolic phospholipase A2 epsilon-like isoform X1 [K16342; EC 3.1.1.4]
  106042978: cytosolic phospholipase A2 epsilon-like [K16342; EC 3.1.1.4]
  106042985: cytosolic phospholipase A2 epsilon-like isoform X1 [K16342; EC 3.1.1.4]
  106043041: cytosolic phospholipase A2 beta isoform X1 [K16342; EC 3.1.1.4]
  PLA2G4C (106045964): cytosolic phospholipase A2 gamma isoform X1 [K16342; EC 3.1.1.4]
  DNM1L (106030974): dynamin-1-like protein isoform X1 [K17065; EC 3.6.5.5]
  SPATA2 (106041436): spermatogenesis-associated protein 2 [K17595]
  SPATA2L (125184153): spermatogenesis-associated protein 2-like protein [K17595]
  CYBB (106042157): NADPH oxidase 2 [K21421; EC 1.-.-.-]
  PARP1 (106031631): poly [ADP-ribose] polymerase 1 [K24070; EC 2.4.2.30]
  CHMP4C (106030564): charged multivesicular body protein 4c [K24782]
